MapMan bin: Chromatin organisation > post-translational histone modification > histone lysine methylation > class-I histone methyltransferase activities > PRC2 histone methylation complex > associated protein factors > histone H3 methylation reader (PWO)
Species: Oryza alta
Database: MapMan bin assignment (PLAZA 5.0)
Identifier: 12.3.3.2.1.2.6
Parent bin: Chromatin organisation > post-translational histone modification > histone lysine methylation > class-I histone methyltransferase activities > PRC2 histone methylation complex > associated protein factors

Genes assigned to this bin (7):
GWHGAZTO020276, GWHGAZTO031241, GWHGAZTO036495, GWHGAZTO055754, GWHGAZTO071915, GWHGAZTO080943, GWHGAZTO085390
